Carotenoid biosynthesis - Methylovulum psychrotolerans
KEGG pathway mpsy00906
Organism: Methylovulum psychrotolerans (Prokaryotes > Bacteria > other Gammaproteobacteria > Methylovulum)
Projected from a reference pathway through KEGG orthologs, so not all of it need apply to this organism.
Class: Metabolism > Metabolism of terpenoids and polyketides

## Staphyloxanthin biosynthesis, bacteria, farnesyl-PP => staphyloxanthin (module M01038, partly present)
(1) trans,trans-Farnesyl diphosphate => Presqualene diphosphate. 2 trans,trans-Farnesyl diphosphate <=> Diphosphate + Presqualene diphosphate (R00702, EC 2.5.1.96). Catalysed by 4,4'-diapophytoene synthase: CEK71_04650.
(2) Presqualene diphosphate => 4,4'-Diapophytoene. Presqualene diphosphate <=> 4,4'-Diapophytoene + Diphosphate (R09793, EC 2.5.1.96). Catalysed by 4,4'-diapophytoene synthase: CEK71_04650.
(3) 4,4'-Diapophytoene => 4,4'-Diaponeurosporene. 4,4'-Diapophytoene + 3 FAD <=> 4,4'-Diaponeurosporene + 3 FADH2 (R07653, EC 1.3.8.2). Catalysed by 4,4'-diapophytoene desaturase: CEK71_14815.
(4) 4,4'-Diaponeurosporene => 4,4'-Diaponeurosporen-4-al. 4,4'-Diaponeurosporene + 2 Reduced acceptor + 2 Oxygen <=> 4,4'-Diaponeurosporen-4-al + 2 Acceptor + 3 H2O (R09727, EC 1.14.99.44). Catalysed by diapolycopene oxygenase: CEK71_14805.
(5) 4,4'-Diaponeurosporen-4-al => 4,4'-Diaponeurosporenic acid. 4,4'-Diaponeurosporen-4-al + Reduced acceptor + Oxygen <=> 4,4'-Diaponeurosporenic acid + Acceptor + H2O (R09728, EC 1.2.99.-). Catalysed by diapolycopene oxygenase: CEK71_14805.
(6) 4,4'-Diaponeurosporenic acid => Glucosyl-4,4'-diaponeurosporenoate. Reaction R07655. No gene is listed for this step.
(7) Glucosyl-4,4'-diaponeurosporenoate => Staphyloxanthin. Reaction R07656. No gene is listed for this step.

## Further reactions
* 4,4'-Diaponeurosporene => 4,4'-Diaponeurosporenic acid. 4,4'-Diaponeurosporene + 3 Reduced acceptor + 3 Oxygen <=> 4,4'-Diaponeurosporenic acid + 3 Acceptor + 4 H2O (R07654). Catalysed by diapolycopene oxygenase: CEK71_14805.
* 4,4'-Diaponeurosporene => 4,4'-Diapolycopene. 4,4'-Diaponeurosporene + FAD <=> 4,4'-Diapolycopene + FADH2 (R09746, EC 1.3.8.2). Catalysed by 4,4'-diapophytoene desaturase: CEK71_14815.
* 4,4'-Diapolycopene => 4,4'-Diapolycopenedial. 4,4'-Diapolycopene + 4 Reduced acceptor + 4 Oxygen <=> 4,4'-Diapolycopenedial + 4 Acceptor + 6 H2O (R09671, EC 1.14.99.44). Catalysed by diapolycopene oxygenase: CEK71_14805.
* 4,4'-Diapolycopenedial => 4,4'-Diapolycopene-4,4'-dioate. 4,4'-Diapolycopenedial + 2 H2O + 2 Acceptor <=> 4,4'-Diapolycopene-4,4'-dioate + 2 Reduced acceptor (R11914, EC 1.2.99.10). Catalysed by 4,4'-diapolycopenoate synthase: CEK71_14810.
